Xylene degradation in Nocardia huaxiensis
Subsystem of 2755382.3 (emmamglass/ProbioticsAndWomensHealth), a genome-scale metabolic model of Nocardia huaxiensis. It holds 11 reactions and 10 genes.
The model file names no subsystems; reactions are grouped by the subsystem or pathway that their identifiers have in BiGG, VMH, KEGG or MetaCyc, so a group may be only a fragment of its pathway.
Identifiers like fri:FraEuI1c_6011 are KEGG genes, often of other species, which seem to stand in for this genome's matching genes.

1. 4-Methylcatechol:oxygen 2,3-oxidoreductase(decyclizing) (rxn03607_c), EC 1.13.11.2
   4-Methylcatechol + O2 -> 2-Hydroxy-5-methyl-cis,cis-muconic semialdehyde + H+  (cytosol)
   Genes: fri:FraEuI1c_6011 or reu:Reut_B5807

2. 2-Hydroxy-5-methyl-cis,cis-muconic-semialdehyde formylhydrolase (rxn04096_c), EC 3.7.1.9
   H2O + 2-Hydroxy-5-methyl-cis,cis-muconic semialdehyde -> 2-Hydroxy-cis-hex-2,4-dienoate + Formate + H+  (cytosol)
   Genes: pat:Patl_0074 or gez:FE251_04640 or gag:Glaag_0079

3. 3-Methylcatechol:oxygen 2,3-oxidoreductase(decyclizing) (rxn02861_c), EC 1.13.11.2
   3-Methylcatechol + O2 -> 2-Hydroxy-6-oxo-hept-2,4-dienoate + H+  (cytosol)
   Genes: fri:FraEuI1c_6011 or reu:Reut_B5807

4. 2-Hydroxy-5-Methyl-Cis,Cis-Muconate 2-Oxo-5-Methyl-Cis-Muconate Isomerase (rxn03690_c), EC 5.3.2.-
   2-Hydroxy-5-methyl-cis,cis-muconate <-> 2-Oxo-5-methyl-cis-muconate  (cytosol)
   Genes: nod:FOH10_01785 or msa:Mycsm_03840

5. 4-Methylbenzyl alcohol:NAD+ oxidoreductase (rxn03594_c), EC 1.1.1.90
   4-Tolylcarbinol + NAD <-> p-Tolualdehyde + NADH + H+  (cytosol)
   Genes: aja:AJAP_28520 or mthn:4412656_02485

6. rxn03650 (rxn03650_c), EC 1.1.1.90
   2-Methylbenzyl alcohol + NAD <-> o-Tolualdehyde + NADH + H+  (cytosol)
   Genes: aja:AJAP_28520 or mthn:4412656_02485

7. Benzyl alcohol dehydrogenase (rxn03649_c), EC 1.1.1.90
   3-methylbenzylalcohol + NAD <-> m-Tolualdehyde + NADH + H+  (cytosol)
   Genes: aja:AJAP_28520 or mthn:4412656_02485

8. rxn03603 (rxn03603_c), EC 1.14.12.-
   Toluate + NADPH + O2 + H+ -> 4-Methylcyclohexa-3,5-diene-1,2-cis-diol-1-carboxylic acid + NADP  (cytosol)
   Genes: pig:EGT29_00205

9. rxn03728 (rxn03728_c), EC 1.14.12.-
   o-Toluate + NADH + O2 + H+ -> 1,2-Dihydroxy-6-methylcyclohexa-3,5-dienecarboxylate + NAD  (cytosol)
   Genes: pig:EGT29_00205

10. benzoate 1,2-dioxygenase (rxn03602_c), EC 1.14.12.-
   NADH + O2 + H+ + Toluate -> 4-Methylcyclohexa-3,5-diene-1,2-cis-diol-1-carboxylic acid + NAD  (cytosol)
   Genes: pig:EGT29_00205

11. benzoate 1,2-dioxygenase (rxn03936_c), EC 1.14.12.-
   m-toluate + NADH + O2 + H+ -> 1,2-Dihydroxy-3-methylcyclohexa-3,5-dienecarboxylate + NAD  (cytosol)
   Genes: pig:EGT29_00205

Genes: fri:FraEuI1c_6011, reu:Reut_B5807, nod:FOH10_01785, msa:Mycsm_03840, aja:AJAP_28520, mthn:4412656_02485, pat:Patl_0074, gez:FE251_04640, gag:Glaag_0079, pig:EGT29_00205